Chromatin organisation > nucleosome remodeling > other chromatin remodeling activities > Rad5/16-like group > chromatin remodeling factor (Rad5)
Zea mays, MapMan bin assignment (PLAZA 5.0)

Identifier: 12.4.8.3.1
Parent bin: Chromatin organisation > nucleosome remodeling > other chromatin remodeling activities > Rad5/16-like group

Genes assigned to this bin (4):
LOC100216734 LOC100383801 LOC103633493 LOC103642087
